# Bacterial secretion system - Tenacibaculum platacis
KEGG pathway tplt03070
Organism: Tenacibaculum platacis (Prokaryotes > Bacteria > Bacteroidota > Tenacibaculum)
Projected from a reference pathway through KEGG orthologs, so not all of it need apply to this organism.
Only part of this genome's gene assignments is listed here.
Class: Environmental Information Processing > Membrane transport

[Genes]
  secE (T19A05C_1298): preprotein translocase subunit SecE [K03073]
  secY (T19A05C_3341): preprotein translocase subunit SecY [K03076]
  ffh (T19A05C_0846): signal recognition particle subunit SRP54 [K03106; EC 3.6.5.4]
  ftsY (T19A05C_3427): fused signal recognition particle receptor [K03110]
  tatC (T19A05C_0433): sec-independent protein translocase protein TatC [K03118]
  yidC (T19A05C_0365): YidC/Oxa1 family membrane protein insertase [K03217]
  secD-secF (T19A05C_1507): SecD/SecF fusion protein [K12257]
